Vesicle trafficking > post-Golgi trafficking > target membrane fusion > membrane fusion complexes > R-type SNARE longin components > VAMP7-group component
Sorghum bicolor, MapMan bin assignment (PLAZA 5.0)

Identifier: 22.3.5.1.5.1
Parent bin: Vesicle trafficking > post-Golgi trafficking > target membrane fusion > membrane fusion complexes > R-type SNARE longin components

Genes assigned to this bin (10):
- LOC110437112 (vesicle-associated membrane protein 727)
- LOC8061143 (vesicle-associated membrane protein 721)
- LOC8063672 (vesicle-associated membrane protein 721)
- LOC8064315 (vesicle-associated membrane protein 714)
- LOC8072882 (vesicle-associated membrane protein 721)
- LOC8076176 (vesicle-associated membrane protein 711)
- LOC8081813 (vesicle-associated membrane protein 724)
- LOC8084659 (vesicle-associated membrane protein 711)
- Sobic.001G493600
- Sobic.005G155500
